L-homocysteine biosynthesis in Methylophaga frappieri

Class: Amino-acid biosynthesis. Proteins placed by automatic annotation (unreviewed entries).

Sub-pathway: L-homocysteine from S-adenosyl-L-homocysteine
Step 1 of 1: adenosylhomocysteinase (EC 3.13.2.1). Genes: ahcY (Q7C_1693, I1YIU7)
  S-adenosyl-L-homocysteine + H2O = L-homocysteine + adenosine [RHEA:21708]
